DNA replication in Peribacillus deserti

Class: Genetic information processing. Proteins placed by automatic annotation (unreviewed entries).

Member: ribonucleoside-diphosphate reductase (EC 1.17.4.1). Genes: CUU66_21240 (A0A2N5M0U7), CUU66_21245 (A0A2N5M0V2)
  a 2'-deoxyribonucleoside 5'-diphosphate + [thioredoxin]-disulfide + H2O = a ribonucleoside 5'-diphosphate + [thioredoxin]-dithiol [RHEA:23252]
